Ectoine biosynthesis in Mycobacterium novum

Class: Amine and polyamine biosynthesis. Proteins placed by automatic annotation (unreviewed entries).

Sub-pathway: L-ectoine from L-aspartate 4-semialdehyde
Step 1 of 3: diaminobutyrate--2-oxoglutarate transaminase (EC 2.6.1.76). Genes: ectB (MNVM_33510, A0A7I7JR18)
  L-2,4-diaminobutanoate + 2-oxoglutarate = L-aspartate 4-semialdehyde + L-glutamate [RHEA:11160]
Step 2 of 3: diaminobutyrate acetyltransferase (EC 2.3.1.178). Genes: ectA (MNVM_33520, A0A7I7JSR3)
  L-2,4-diaminobutanoate + acetyl-CoA = (2S)-4-acetamido-2-aminobutanoate + CoA + H(+) [RHEA:16901]
Step 3 of 3: ectoine synthase (EC 4.2.1.108). Genes: ectC (MNVM_33500, A0A7I7JSH2)
  (2S)-4-acetamido-2-aminobutanoate = L-ectoine + H2O [RHEA:17281]
